Chromatin organisation > post-translational histone modification > histone acetylation > NuA4 histone acetyltransferase complex > Piccolo module > acetyltransferase component HAM
Vaccinium macrocarpon, MapMan bin assignment (PLAZA 5.0)

Identifier: 12.3.1.1.1.3
Parent bin: Chromatin organisation > post-translational histone modification > histone acetylation > NuA4 histone acetyltransferase complex > Piccolo module

Genes assigned to this bin (1):
- vmacro12808
